Glycine, serine and threonine metabolism - Streptococcus troglodytae
KEGG pathway strg00260
Organism: Streptococcus troglodytae (Prokaryotes > Bacteria > Bacilli > Streptococcus)
Projected from a reference pathway through KEGG orthologs, so not all of it need apply to this organism.
Class: Metabolism > Amino acid metabolism

[Threonine biosynthesis, aspartate => homoserine => threonine (module M00018, complete in this genome)]
Step 1: L-Aspartate => 4-Phospho-L-aspartate. ATP + L-Aspartate <=> ADP + 4-Phospho-L-aspartate (R00480, EC 2.7.2.4). Catalysed by aspartate kinase: akh (SRT_03760).
Step 2: 4-Phospho-L-aspartate => L-Aspartate 4-semialdehyde. L-Aspartate 4-semialdehyde + Orthophosphate + NADP+ <=> 4-Phospho-L-aspartate + NADPH + H+ (R02291, EC 1.2.1.11). Catalysed by aspartate-semialdehyde dehydrogenase: asd (SRT_11080).
Step 3: L-Aspartate 4-semialdehyde <=> L-Homoserine. L-Homoserine + NAD+ <=> L-Aspartate 4-semialdehyde + NADH + H+ (R01773, EC 1.1.1.3). Catalysed by homoserine dehydrogenase: SRT_11310. Alternatively: L-Homoserine + NADP+ <=> L-Aspartate 4-semialdehyde + NADPH + H+ (R01775, EC 1.1.1.3). Catalysed by homoserine dehydrogenase: SRT_11310.
Step 4: L-Homoserine => O-Phospho-L-homoserine. ATP + L-Homoserine <=> ADP + O-Phospho-L-homoserine (R01771, EC 2.7.1.39). Catalysed by homoserine kinase: SRT_11300.
Step 5: O-Phospho-L-homoserine => L-Threonine. O-Phospho-L-homoserine + H2O <=> L-Threonine + Orthophosphate (R01466, EC 4.2.3.1). Catalysed by threonine synthase: SRT_00730.

[Serine biosynthesis, glycerate-3P => serine (module M00020, complete in this genome)]
Step 1: 3-Phospho-D-glycerate <=> 3-Phosphonooxypyruvate. 3-Phospho-D-glycerate + NAD+ <=> 3-Phosphonooxypyruvate + NADH + H+ (R01513, EC 1.1.1.95). Catalysed by D-3-phosphoglycerate dehydrogenase / 2-oxoglutarate reductase: serA (SRT_04800).
Step 2: 3-Phosphonooxypyruvate <=> O-Phospho-L-serine. O-Phospho-L-serine + 2-Oxoglutarate <=> 3-Phosphonooxypyruvate + L-Glutamate (R04173, EC 2.6.1.52). Catalysed by phosphoserine aminotransferase: serC (SRT_04780).
Step 3: O-Phospho-L-serine => L-Serine. O-Phospho-L-serine + H2O <=> L-Serine + Orthophosphate (R00582, EC 3.1.3.3). Catalysed by phosphoserine phosphatase: serB (SRT_07860).

[Further reactions]
* Glycine <=> L-Serine. 5,10-Methylenetetrahydrofolate + Glycine + H2O <=> Tetrahydrofolate + L-Serine (R00945, EC 2.1.2.1). Catalysed by glycine hydroxymethyltransferase: glyA (SRT_09550).
* L-Serine => Pyruvate. L-Serine <=> Pyruvate + Ammonia (R00220, EC 4.3.1.19). Catalysed by threonine dehydratase: ilvA (SRT_18740).
* Dihydrolipoylprotein => Lipoylprotein. Dihydrolipoylprotein + NAD+ <=> Lipoylprotein + NADH + H+ (R03815, EC 1.8.1.4). Catalysed by dihydrolipoyl dehydrogenase: adhD (SRT_01310).
* L-Allothreonine => L-2-Amino-3-oxobutanoic acid. L-Allothreonine + NADP+ <=> L-2-Amino-3-oxobutanoic acid + NADPH + H+ (R10851, EC 1.1.1.381). Catalysed by 3-hydroxy acid dehydrogenase / malonic semialdehyde reductase: SRT_09920.
* L-Threonine => 2-Oxobutanoate. L-Threonine <=> 2-Oxobutanoate + Ammonia (R00996, EC 4.3.1.19). Catalysed by threonine dehydratase: ilvA.
* L-Serine <=> D-Serine (R00589, EC 5.1.1.10). Catalysed by amino-acid racemase: SRT_00610.
* L-Serine => L-Tryptophan. L-Serine + Indoleglycerol phosphate <=> L-Tryptophan + D-Glyceraldehyde 3-phosphate + H2O (R02722, EC 4.2.1.20). Catalysed by tryptophan synthase alpha chain: trpA (SRT_15800); tryptophan synthase beta chain: trpB (SRT_15810).
* D-Glycerate => 2-Phospho-D-glycerate. D-Glycerate + ATP <=> 2-Phospho-D-glycerate + ADP (R08572, EC 2.7.1.165). Catalysed by glycerate 2-kinase: grk (SRT_08040).
* 2-Phospho-D-glycerate <=> 3-Phospho-D-glycerate (R01518, EC 5.4.2.11). Catalysed by 2,3-bisphosphoglycerate-dependent phosphoglycerate mutase: pmgY (SRT_15240).

[Modules complete in this genome]
* Serine biosynthesis, glycerate-3P => serine (M00020)
* Threonine biosynthesis, aspartate => homoserine => threonine (M00018)
